A KEGG organism pathway
Organism: Natrialba magadii (Prokaryotes > Archaea > Methanobacteriota > Natrialba)
Derived from the reference map by orthology, which does not show that the pathway is active here.

## Reaction sequence 1 (genes listed for only part of it)
1) L-Glutamate => L-Glutamyl-tRNA(Glu). tRNA(Glu) + L-Glutamate + ATP <=> L-Glutamyl-tRNA(Glu) + Diphosphate + AMP (R05578, EC 6.1.1.17). Catalysed by glutamyl-tRNA synthetase: gltS (Nmag_0445).
2) L-Glutamyl-tRNA(Glu) => (S)-4-Amino-5-oxopentanoate. L-Glutamyl-tRNA(Glu) + NADPH + H+ <=> (S)-4-Amino-5-oxopentanoate + tRNA(Glu) + NADP+ (R04109, EC 1.2.1.70). Catalysed by glutamyl-tRNA reductase: hemA (Nmag_1219).
3) (S)-4-Amino-5-oxopentanoate => 5-Aminolevulinate. 5-Aminolevulinate <=> (S)-4-Amino-5-oxopentanoate (R02272, EC 5.4.3.8). Catalysed by glutamate-1-semialdehyde 2,1-aminomutase: Nmag_1791, hemL (Nmag_2017), Nmag_3749, Nmag_3847, Nmag_3859.
4) 5-Aminolevulinate => Porphobilinogen. 2 5-Aminolevulinate <=> Porphobilinogen + 2 H2O (R00036, EC 4.2.1.24). Catalysed by porphobilinogen synthase: hemB (Nmag_2019).
5) Porphobilinogen => Hydroxymethylbilane. 4 Porphobilinogen + H2O <=> Hydroxymethylbilane + 4 Ammonia (R00084, EC 2.5.1.61). Catalysed by hydroxymethylbilane synthase: hemC (Nmag_2014).
6) Hydroxymethylbilane => Uroporphyrinogen III. Hydroxymethylbilane <=> Uroporphyrinogen III + H2O (R03165, EC 4.2.1.75). Catalysed by uroporphyrinogen-III synthase: hemD (Nmag_2012).
7) Uroporphyrinogen III => Coproporphyrinogen III. Reaction R03197. No gene is listed for this step.
8) Coproporphyrinogen III => Protoporphyrinogen IX. Reaction R03220 or R06895. No gene is listed for this step.
9) Protoporphyrinogen IX => Protoporphyrin. Protoporphyrinogen IX + 3 Quinone <=> Protoporphyrin + 3 Hydroquinone (R09489, EC 1.3.5.3). Catalysed by menaquinone-dependent protoporphyrinogen oxidase: Nmag_3403.
10) Protoporphyrin => Heme. Reaction R00310. No gene is listed for this step.

## Reaction sequence 2 (genes listed for only part of it)
1) L-Glutamyl-tRNA(Glu) => (S)-4-Amino-5-oxopentanoate. Reaction R04109 (hemA), as in step 2 of reaction sequence 1.
2) (S)-4-Amino-5-oxopentanoate => 5-Aminolevulinate. Reaction R02272 (Nmag_1791, hemL, Nmag_3749, Nmag_3847, Nmag_3859), as in step 3 of reaction sequence 1.
3) 5-Aminolevulinate => Porphobilinogen. Reaction R00036 (hemB), as in step 4 of reaction sequence 1.
4) Porphobilinogen => Hydroxymethylbilane. Reaction R00084 (hemC), as in step 5 of reaction sequence 1.
5) Hydroxymethylbilane => Uroporphyrinogen III. Reaction R03165 (hemD), as in step 6 of reaction sequence 1.
6) Uroporphyrinogen III => Precorrin 2. 2 S-Adenosyl-L-methionine + Uroporphyrinogen III <=> 2 S-Adenosyl-L-homocysteine + Precorrin 2 (R03194, EC 2.1.1.107). Catalysed by uroporphyrin-III C-methyltransferase: sirA (Nmag_2013).
7) Precorrin 2 => Sirohydrochlorin. Precorrin 2 + NAD+ <=> Sirohydrochlorin + NADH + H+ (R03947, EC 1.3.1.76). Catalysed by precorrin-2 dehydrogenase: sirC (Nmag_1220).
8) Sirohydrochlorin => Siroheme. Reaction R02864. No gene is listed for this step.

## Reaction sequence 3 (genes listed for only part of it)
1) Cob(II)yrinate a,c diamide => Adenosyl cobyrinate a,c diamide. 2 ATP + 2 Cob(II)yrinate a,c diamide + [Reduced NADPH---hemoprotein reductase] <=> 2 Triphosphate + 2 Adenosyl cobyrinate a,c diamide + [Oxidized NADPH---hemoprotein reductase] (R12184, EC 2.5.1.17). Catalysed by cob(I)alamin adenosyltransferase: pduO (Nmag_0392); cob(I)alamin adenosyltransferase: cobA (Nmag_3073).
2) Adenosyl cobyrinate a,c diamide => Adenosyl cobyrinate hexaamide. Adenosyl cobyrinate a,c diamide + 4 L-Glutamine + 4 ATP + 4 H2O <=> Adenosyl cobyrinate hexaamide + 4 L-Glutamate + 4 Orthophosphate + 4 ADP (R05225, EC 6.3.5.10). Catalysed by adenosylcobyric acid synthase: cbiP (Nmag_3068).
3) Adenosyl cobyrinate hexaamide => Adenosyl cobinamide. ATP + Adenosyl cobyrinate hexaamide + (R)-1-Aminopropan-2-ol <=> ADP + Orthophosphate + Adenosyl cobinamide (R07302, EC 6.3.1.10). Catalysed by adenosylcobinamide-phosphate synthase: cbiB (Nmag_0987).
4) Adenosyl cobinamide => Adenosyl cobinamide phosphate. Reaction R05221 or R06558. No gene is listed for this step.
* Alternative to steps 3-4: Adenosyl cobyrinate hexaamide => Adenosyl cobinamide phosphate. Adenosyl cobyrinate hexaamide + D-1-Aminopropan-2-ol O-phosphate + ATP <=> Adenosyl cobinamide phosphate + ADP + Orthophosphate (R06529, EC 6.3.1.10). Catalysed by adenosylcobinamide-phosphate synthase: cbiB.
5) Adenosyl cobinamide phosphate => Adenosine-GDP-cobinamide. Adenosyl cobinamide phosphate + GTP <=> Adenosine-GDP-cobinamide + Diphosphate (R05222, EC 2.7.7.62). Catalysed by adenosylcobinamide-phosphate guanylyltransferase: cobY (Nmag_0989).
6) New starting compound: Dimethylbenzimidazole => N1-(5-Phospho-alpha-D-ribosyl)-5,6-dimethylbenzimidazole. Reaction R04148. No gene is listed for this step.
7) N1-(5-Phospho-alpha-D-ribosyl)-5,6-dimethylbenzimidazole => alpha-Ribazole. Reaction R04594. No gene is listed for this step.
8) Adenosine-GDP-cobinamide + alpha-Ribazole => Cobamide coenzyme. Cobamide coenzyme + GMP <=> Adenosine-GDP-cobinamide + alpha-Ribazole (R05223, EC 2.7.8.26). Catalysed by adenosylcobinamide-GDP ribazoletransferase: cobS (Nmag_0988).

## Reaction sequence 4 (genes listed for only part of it)
1) Siroheme => 12,18-Didecarboxysiroheme. Siroheme <=> 12,18-Didecarboxysiroheme + 2 CO2 (R12000, EC 4.1.1.111). Catalysed by siroheme decarboxylase: ahbB (Nmag_1221), ahbA (Nmag_2894).
2) 12,18-Didecarboxysiroheme => Fe-coproporphyrin III. Reaction R12001. No gene is listed for this step.
3) Fe-coproporphyrin III => Heme. Fe-coproporphyrin III + 2 Hydrogen peroxide <=> Heme + 2 CO2 + 4 H2O (R11522, EC 1.3.98.5). Catalysed by hydrogen peroxide-dependent heme synthase: hemQ (Nmag_1506).

## Further reactions
* Sirohydrochlorin => Cobalt-sirohydrochlorin. Sirohydrochlorin + Cobalt ion <=> Cobalt-sirohydrochlorin + 2 H+ (R05807, EC 4.99.1.3). Catalysed by sirohydrochlorin cobaltochelatase: cbiX (Nmag_3212).
* Cobyrinate => Cob(II)yrinate a,c diamide. Cobyrinate + 2 L-Glutamine + 2 ATP + 2 H2O <=> Cob(II)yrinate a,c diamide + 2 L-Glutamate + 2 ADP + 2 Orthophosphate (R05815, EC 6.3.5.11). Catalysed by cobyrinic acid a,c-diamide synthase: cbiA (Nmag_3175).
* Hydrogenobyrinate => Hydrogenobyrinate a,c diamide. Hydrogenobyrinate + 2 L-Glutamine + 2 ATP + 2 H2O <=> Hydrogenobyrinate a,c diamide + 2 Orthophosphate + 2 L-Glutamate + 2 ADP (R05224, EC 6.3.5.9). Catalysed by cobyrinic acid a,c-diamide synthase: cbiA.
* Cob(I)yrinate a,c diamide => Adenosyl cobyrinate a,c diamide. Cob(I)yrinate a,c diamide + ATP <=> Adenosyl cobyrinate a,c diamide + Triphosphate (R05220, EC 2.5.1.17). Catalysed by cob(I)alamin adenosyltransferase: pduO; cob(I)alamin adenosyltransferase: cobA.
* Fe2+ => Fe3+. Oxygen + 4 Fe2+ + 4 H+ <=> 4 Fe3+ + 2 H2O (R00078, EC 1.16.3.1). Catalysed by bacterioferritin: Nmag_0908.
* Heme => Heme O. Heme + H2O + trans,trans-Farnesyl diphosphate <=> Heme O + Diphosphate (R07411, EC 2.5.1.141). Catalysed by heme o synthase: ctaB (Nmag_2302).
* Heme O => Heme A. Heme O + H2O + 2 Acceptor <=> Heme A + 2 Reduced acceptor (R07412, EC 1.17.99.9). Catalysed by heme a synthase: ctaA (Nmag_0636).
* Adenosyl cobinamide => Adenosyl cobyrinate hexaamide. Adenosyl cobyrinate hexaamide + (R)-1-Aminopropan-2-ol <=> Adenosyl cobinamide + H2O (R05226, EC 3.5.1.90). Catalysed by adenosylcobinamide hydrolase: cbiZ (Nmag_0992).
* Cob(I)alamin => Cobamide coenzyme. ATP + Cob(I)alamin <=> Triphosphate + Cobamide coenzyme (R01492, EC 2.5.1.17). Catalysed by cob(I)alamin adenosyltransferase: pduO; cob(I)alamin adenosyltransferase: cobA.
* L-Threonine O-3-phosphate => D-1-Aminopropan-2-ol O-phosphate. L-Threonine O-3-phosphate <=> D-1-Aminopropan-2-ol O-phosphate + CO2 (R06530, EC 4.1.1.81). Catalysed by threonine-phosphate decarboxylase: cobD (Nmag_0991).
* Cobinamide => Adenosyl cobinamide. ATP + Cobinamide <=> Triphosphate + Adenosyl cobinamide (R07268, EC 2.5.1.17). Catalysed by cob(I)alamin adenosyltransferase: pduO; cob(I)alamin adenosyltransferase: cobA.

The pathway described above: Porphyrin metabolism - Natrialba magadii
KEGG pathway nmg00860
Class: Metabolism > Metabolism of cofactors and vitamins

Porphyrins are a group of chemical compounds with the backbone ring structure consisting of four linked pyrrole units. Metal complexes of porphyrins, as well as those of corrinoids with the one-carbon shorter ring structure, play important biological roles. They include iron-containing heme, magnesium-containing chlorophyll, nickel-containing coenzyme F430 and cobalt-containing cobamide (such as vitamin B12 coenzyme) as shown in this map.
